# RNA polymerase - Roseateles sp. DAIF2
KEGG pathway kia03020
Organism: Roseateles sp. DAIF2 (Prokaryotes > Bacteria > Betaproteobacteria > Roseateles)
Derived from the reference map by orthology, which does not show that the pathway is active here.
Class: Genetic Information Processing > Transcription

Genes:
  rpoB (G8A07_03880): DNA-directed RNA polymerase subunit beta [K03043; EC 2.7.7.6]
  rpoC (G8A07_03885): DNA-directed RNA polymerase subunit beta' [K03046; EC 2.7.7.6]
  rpoA (G8A07_04055): DNA-directed RNA polymerase subunit alpha [K03040; EC 2.7.7.6]
  G8A07_18470: DNA-directed RNA polymerase subunit omega [K03060; EC 2.7.7.6]
